AGORA2 Bacillus clausii KSM K16: Exchange/demand reaction
Organism: Bacillus clausii KSM K16
175 reactions and 120 genes.

reaction | equation | compartment | EC | gene rule | PMID
DM_atp_c_: Demand for ATP, Cytosolic | ATP + H2O => ADP + H+ + phosphate | cytosol | - | - | -
dreplication: DNA replication | => DNA replication | cytosol | - | g.2880.peg.4019 and (g.2880.peg.3127 or g.2880.peg.2166) and g.2880.peg.1457 and (g.2880.peg.2 or g.2880.peg.2528) and (g.2880.peg.3348 or g.2880.peg.2183) and g.2880.peg.1744 and (g.2880.peg.1507 or g.2880.peg.821) and (g.2880.peg.2899 or g.2880.peg.2841) and g.2880.peg.540 and g.2880.peg.4054 and g.2880.peg.1040 and g.2880.peg.2894 and g.2880.peg.1459 and g.2880.peg.3494 and g.2880.peg.1745 and unknown gene and g.2880.peg.3761 and unknown gene and g.2880.peg.650 and g.2880.peg.1720 and g.2880.peg.1038 and g.2880.peg.2782 and g.2880.peg.1750 | -
pbiosynthesis: Protein biosynthesis | => Protein biosynthesis | cytosol | - | g.2880.peg.57 and g.2880.peg.321 and g.2880.peg.132 and g.2880.peg.122 and g.2880.peg.966 and g.2880.peg.36 and g.2880.peg.1443 and g.2880.peg.598 and g.2880.peg.1433 and g.2880.peg.1608 and g.2880.peg.700 and g.2880.peg.3847 and g.2880.peg.839 and g.2880.peg.1140 and g.2880.peg.1479 and g.2880.peg.868 and g.2880.peg.1908 and g.2880.peg.2005 and g.2880.peg.396 and (g.2880.peg.298 or g.2880.peg.974) and g.2880.peg.409 and g.2880.peg.567 and g.2880.peg.3369 and g.2880.peg.312 and (g.2880.peg.1667 or g.2880.peg.3745) and g.2880.peg.3057 and g.2880.peg.914 and g.2880.peg.3903 and g.2880.peg.340 and g.2880.peg.606 and (g.2880.peg.485 or g.2880.peg.3470) and g.2880.peg.79 and g.2880.peg.1812 and g.2880.peg.870 and g.2880.peg.280 and g.2880.peg.347 and (g.2880.peg.3920 or g.2880.peg.2743) and g.2880.peg.587 and g.2880.peg.353 and g.2880.peg.179 and g.2880.peg.2478 and (g.2880.peg.1174 or g.2880.peg.2788) and g.2880.peg.443 and g.2880.peg.906 and g.2880.peg.934 and g.2880.peg.796 and g.2880.peg.858 and g.2880.peg.38 and g.2880.peg.2105 and g.2880.peg.1970 and g.2880.peg.960 and g.2880.peg.3212 and g.2880.peg.1158 and g.2880.peg.712 and g.2880.peg.1882 and g.2880.peg.3524 and g.2880.peg.430 and g.2880.peg.137 and g.2880.peg.614 and g.2880.peg.904 and g.2880.peg.1235 and g.2880.peg.1551 and g.2880.peg.2691 and g.2880.peg.318 and g.2880.peg.2448 and g.2880.peg.273 and g.2880.peg.497 and g.2880.peg.695 and g.2880.peg.1236 and g.2880.peg.787 and g.2880.peg.694 and g.2880.peg.2892 and g.2880.peg.2520 and g.2880.peg.748 and unknown gene and g.2880.peg.417 and g.2880.peg.813 | -
rtranscription: RNA transcription | => RNA transcription | cytosol | - | g.2880.peg.470 and g.2880.peg.274 and (g.2880.peg.663 or g.2880.peg.2643) and unknown gene and g.2880.peg.542 and g.2880.peg.710 and g.2880.peg.3687 and g.2880.peg.1277 and g.2880.peg.1979 and g.2880.peg.3541 and g.2880.peg.1611 and g.2880.peg.1481 and g.2880.peg.3548 | -
Boundary reactions, cytosol, leaves the system: 2-(Hydroxymethyl)phenol; 4-Hydroxy-benzyl alcohol; 5-Methylthio-D-ribose; Hydroquinone; Sodium; L-homocysteine; teichuronic acid (GlcA + GalNac, 45 repeating unit); [ThiS protein].
Boundary reactions, cytosol, both ways: 4,5-dihydroxy-2,3-pentanedione; Produced biomass; Peptidoglycan polymer (n-1 subunits); Thiocarboxy-[ThiS protein].
Boundary reactions, extracellular space, both ways: 1,2-Diacyl-sn-glycerol (dioctadecanoyl, n-C18:0); (S)-propane-1,2-diol; 1,5-Diaminopentane; meso-2,6-Diaminoheptanedioate; 2-Dehydro-3-deoxy-D-gluconate; (3,4-dihydroxyphenyl)acetate; 3-Hydroxyphenylacetate; 3-methyl-2-oxopentanoate; 4-Aminobenzoate; 5-Fluorouracil; L-cysteate(1-); L-kynurenine; Tyr-194 of apo-glycogenin protein (primer for glycogen synthesis); Acetate; Acetoacetate; N-acetyl-D-glucosamine; Adenosylcobalamin; 2-Oxoglutarate; L-alanine; L-alanyl-L-aspartate; L-alanyl-L-glutamine; L-alanyl-L-glutamate; L-alanylglycine; L-alanyl-L-histidine; L-alanyl-L-leucine; L-alanyl-L-threonine; Allantoin; L-arabinose; Arabinotriose; Arbutin; L-arginine; Arsenobetaine; arsenite; arsenate; (R)-3-hydroxybutyrate; Biotin; Butyrate; butanesulfonate; calcium(2+); Cob(I)alamin; Cob(II)alamin; Cadmium; cellobiose; L-cysteinylglycine; Choline; Choline sulfate; Citrate; Chloride; Carbon dioxide; Co2+; L-Carnitine; chromate; cytosine; crotonobetaine; Cu2+; Gemcitabine; 2,2-Difluorodeoxyuridine; 2-deoxy-D-ribose; ethanesulfonate; 5-Fluorocytosine; Fe3+; Folate; D-Fructose; Fumarate; D-Galactose; galactitol; D-Glucosamine; gamma-butyrobetaine; D-glucose; D-gluconate; L-glutamine; L-glutamate; Glycyl-L-asparagine; Glycyl-L-aspartate; glycine betaine; Glycerol; Glycerol 3-phosphate; Gly-Cys; Glycyl-L-glutamine; Glycyl-L-glutamate; glycogen, structure 2 (glycogenin-1,6-{7[1,4-Glc], 4[1,4-Glc]}); glycogen, structure 4 (glycogenin-1,6-{2[1,4-Glc], [1,4-Glc]}); glycogen, structure 5 (glycogenin-2[1,4-Glc]); Glycylleucine; Glycyl-L-methionine; Glycylphenylalanine; Glycylproline; Glycyl-L-tyrosine; Guanine; proton; Water; Hydrogen sulfide; hexanesulfonate; Hg2+; Hypoxanthine; L-isoleucine; Isethionic acid; potassium; L-lactate; Lactulose; Lactose; L-leucine; L-lysine; Maltose; Maltohexaose; maltotriose; D-Mannose; mannotriose (beta-1,4); Melibiose; D-Methionine; L-methionine; L-methionyl-L-alanine; L-Methionine Sulfoxide; magnesium; Mn2+; D-Mannitol; 3-(n-Morpholino)Propanesulfonic Acid; Menaquinone 8; methanesulfonate; Sodium; Nicotinate; Ammonium; Nitrite; Nitrate; O2; octadecanoate (n-C18:0); Ornithine; oxalate(2-); Lead; L-phenylalanine; Protoheme; hydrogenphosphate; (R)-Pantothenate; Propionate; Pyridoxamine; Pyridoxal; Pyridoxine; Ubiquinone-8; R406; R788 (Fostamatinib); D-ribose; L-Rhamnose; Salicin; D-glucitol; sulfate; starch, structure 1 (1,6-{7[1,4-Glc], 4[1,4-Glc]}); starch, structure 2 (1,6-{2[1,4-Glc], [1,4-Glc]}); Stachyose; Succinate; Sucrose.
Boundary reactions, extracellular space, both ways: sulfoacetate; Taurine; Thiamin; Trehalose; thiosulfate(2-); uracil; L-valine; aldehydo-D-xylose; Zinc.